Lysine metabolism in Methylovulum miyakonense HT12
Subsystem of EMBL GEMs Methylovulum miyakonense HT12, a genome-scale metabolic model of Methylovulum miyakonense HT12. It holds 16 reactions and 5 genes.
The model file names no subsystems; reactions are grouped by the subsystem or pathway that their identifiers have in BiGG, VMH, KEGG or MetaCyc, so a group may be only a fragment of its pathway.

- L-Lysine + O2 -> CO2 + H+ + H2O + 5-Aminopentanamide in the cytosol. Lysine oxygenase (EC 1.13.12.2), no gene assigned.
- H2O + 5-Aminopentanamide -> 5-Aminopentanoate + Ammonia in the cytosol. APENTAMAH (EC 3.5.1.30), encoded by WP_019865014.1.
- 2-Oxoglutarate + 5-Aminopentanoate <-> L-Glutamate + 5-Oxopentanoate in the cytosol. 5-aminopentanoate:2-oxoglutarate aminotransferase (EC 2.6.1.48), no gene assigned.
- L-Glutamate + 2 Oxoadipate <-> 2-Oxoglutarate + L 2 Aminoadipate in the cytosol. 2 aminoadipate transaminase (EC 2.6.1.39), no gene assigned.
- H2O + Nicotinamide adenine dinucleotide + 5-Oxopentanoate -> 2 H+ + Nicotinamide adenine dinucleotide - reduced + Glutarate in the cytosol. Glutarate-semialdehyde:NAD+ oxidoreductase (EC 1.2.1.20), encoded by WP_019867428.1.
- ATP + Coenzyme A + Glutarate -> ADP + Phosphate + Glutaryl-CoA in the cytosol. Glutaryl-CoA synthetase (EC 6.2.1.6), encoded by WP_019866066.1.
- Flavin adenine dinucleotide oxidized + H+ + Glutaryl-CoA -> Crotonoyl-CoA + CO2 + Flavin adenine dinucleotide reduced in the cytosol. Glutaryl-CoA dehydrogenase (citosol) (EC 1.3.99.7), no gene assigned.
- L-Lysine <-> D-Lysine in the cytosol. Lysine racemase (EC 5.1.1.9), no gene assigned.
- Pyruvate + D-Lysine <-> D-Alanine + 6-Amino-2-oxohexanoate in the cytosol. D Lysinepyruvate aminotransferase, no gene assigned.
- 6-Amino-2-oxohexanoate <-> H2O + Delta1-Piperideine-2-carboxylate in the cytosol. PPD2CSPp spontaneous cyclization reaction, no gene assigned.
- H+ + Nicotinamide adenine dinucleotide phosphate - reduced + Delta1-Piperideine-2-carboxylate -> Nicotinamide adenine dinucleotide phosphate + L-Pipecolate in the cytosol. L PipecolateNADP 2 oxidoreductase (EC 1.5.1.21), no gene assigned.
- O2 + L-Pipecolate -> H+ + Hydrogen peroxide + 2,3,4,5-Tetrahydropyridine-2-carboxylate in the cytosol. L Pipecolateoxygen 1 6 oxidoreductase (EC 1.5.3.7), no gene assigned.
- H+ + H2O + 2,3,4,5-Tetrahydropyridine-2-carboxylate <-> L 2 Aminoadipate 6 semialdehyde in the cytosol. AAPSAS (EC 1.2.1.31, 1.4.1.18), no gene assigned.
- H2O + Nicotinamide adenine dinucleotide + L 2 Aminoadipate 6 semialdehyde -> 2 H+ + Nicotinamide adenine dinucleotide - reduced + L 2 Aminoadipate in the cytosol. L-aminoadipate-semialdehyde dehydrogenase (NADH) (EC 1.2.1.31), no gene assigned.
- H+ + 2 Oxoadipate + Lipoamide -> CO2 + S-Glutaryldihydrolipoamide in the cytosol. 2 Oxoadipatelipoamde 2 oxidoreductase decarboxylating and acceptor succinylating (EC 1.2.4.2), encoded by WP_019868325.1.
- Coenzyme A + S-Glutaryldihydrolipoamide -> Dihydrolipoamide + Glutaryl-CoA in the cytosol. Glutaryl CoAdihydrolipoamide S succinyltransferase (EC 2.3.1.61), encoded by WP_019868324.1.